Phytoene biosynthesis in Mycolicibacterium hodleri

Class: Carotenoid biosynthesis. Proteins placed by automatic annotation (unreviewed entries).

Other members. Genes: EAH80_16545 (A0A502E7R7), D8S82_32920 (A0A544VQN7)
